Cep120
Organism: Rattus norvegicus (translated from human by orthology)
Identifier: D4A3J3

Regulation collected from pathway and interaction resources:
1. A0A0G2JSI8 regulates transcription of Cep120 [HTRIdb; PMID 20610535]
2. Foxp3 regulates transcription of Cep120 [HTRIdb; PMID 20554955]